Pathway: Biosynthesis of various plant secondary metabolites - Sphingomonas bisphenolicum
KEGG pathway sbin00999
Organism: Sphingomonas bisphenolicum (Prokaryotes > Bacteria > Alphaproteobacteria > Sphingomonas)
Derived from the reference map by orthology, which does not show that the pathway is active here.
Class: Metabolism > Biosynthesis of other secondary metabolites

## Reactions
- L-Methionine => S-Adenosyl-L-methionine. Orthophosphate + Diphosphate + S-Adenosyl-L-methionine <=> ATP + L-Methionine + H2O (R00177, EC 2.5.1.6). Catalysed by S-adenosylmethionine synthetase: metK (SBA_ch1_20140).
- cis-beta-D-Glucosyl-2-hydroxycinnamate => cis-2-Hydroxycinnamate. cis-beta-D-Glucosyl-2-hydroxycinnamate + H2O <=> cis-2-Hydroxycinnamate + D-Glucose (R04998, EC 3.2.1.21). Catalysed by beta-glucosidase: SBA_ch1_00860, SBA_ch1_18730, SBA_ch1_21090, SBA_ch1_21100, SBA_ch1_35610, SBA_ch2_5750, SBA_ch2_8010; beta-glucosidase: SBA_ch1_34180, bgl (SBA_ch2_2820).
- 3-Dehydroshikimate => 3,5-Dehydroshikimate. 3-Dehydroshikimate + NADP+ <=> 3,5-Dehydroshikimate + NADPH + H+ (R12885, EC 1.1.1.25). Catalysed by shikimate dehydrogenase: aroE (SBA_ch1_05620).

## Compounds on the reference map, across all species
S-Adenosyl-L-methionine; Acetyl-CoA; Oxaloacetate; L-Aspartate; L-Methionine; Phosphoenolpyruvate; L-Tryptophan; L-Phenylalanine; L-Tyrosine; Malonyl-CoA; Anthranilate; Agmatine; p-Coumaroyl-CoA; Chorismate; Prephenate; Caffeoyl-CoA; Geranylgeranyl diphosphate; Feruloyl-CoA; trans-Cinnamate; trans,trans-Farnesyl diphosphate; Indole; Shikimate; Coniferyl alcohol; Squalene; Bergaptol; Xanthotoxol; (S)-2,3-Epoxysqualene; 1-O-Galloyl-beta-D-glucose; 3-(2-Hydroxyphenyl)propanoate; Gallate; Scopolin; Bergapten; Scopoletin; trans-2-Hydroxycinnamate; Xanthotoxin; Isopimpinellin; Dihydrocoumarin; 3-Dehydroshikimate; 5-Hydroxyxanthotoxin; Indoleglycerol phosphate; p-Coumaroylagmatine; Pentagalloylglucose; DIMBOA-glucoside; trans-beta-D-Glucosyl-2-hydroxycinnamate; Nicotianamine; (+)-Pinoresinol; cis-2-Hydroxycinnamate; cis-beta-D-Glucosyl-2-hydroxycinnamate; Coumarin; Zeaxanthin; Dronabinol; Cannabidiol; Gramine; Hordatine A; Hordatine B; Crocetin; Crocin; beta-Amyrin; Echinocystic acid; Ginsenoside Rg1; Quillaic acid; Angelicin; Esculetin; Fraxetin; Marmesin; Psoralen; Scoparone; Umbelliferone; Deoxypodophyllotoxin; Dihydroanhydropodorhizol; Lariciresinol; Matairesinol; Cannabidiolic acid; Podophyllotoxin; 3-Hydroxyindolin-2-one; Indolin-2-one; 2'-Deoxymugineic acid; 3''-Deamino-3''-oxonicotianamine; Mugineic acid; 3-Epihydroxymugineic acid; 3-Epihydroxy-2'-deoxymugineic acid; HBOA; DIBOA; DIBOA-glucoside; Picrocrocin; Safranal; Oleanolic acid; trans-Crocetin (beta-D-glucosyl) (beta-D-gentibiosyl) ester; TRIBOA-glucoside; Isoscopoletin; Osthenol; Demethylsuberosin; Secoisolariciresinol; Feruloylagmatine; (+)-Columbianetin; Crocetin dialdehyde; (3S)-3-Hydroxycyclocitral; Dammarenediol-II; beta-D-Glucosyl crocetin; Bis(beta-D-glucosyl) crocetin; beta-D-Gentiobiosyl crocetin; Cannabigerolate; 3,5,7-Trioxododecanoyl-CoA; 2,4-Dihydroxy-6-pentylbenzoate; (-)-Lariciresinol; (-)-Pinoresinol; (+)-Secoisolariciresinol; Ginsenoside Rb1; Protopanaxadiol; Protopanaxatriol; Ginsenoside Rd; Ginsenoside Rg3; Ginsenoside F2; Ginsenoside F1; beta-Citraurin; Bursehernin; (-)-5'-Demethylyatein; Pluviatolide; 6-Hydroxyferuloyl-CoA; 3-(Aminomethyl)indole; (1H-Indol-3-yl)-N-methylmethanamine; Delta9-Tetrahydrocannabinolate; Sideretin; 2,4-Dihydroxycinnamoyl-CoA; Ginsenoside C-K; (20S)-Ginsenoside Rh2; Ginsenoside Rh1; Bergamottin; Epoxybergamottin; 6',7'-Dihydroxybergamottin; 3,5-Dehydroshikimate; 5,8-Dihydroxypsoralen; 8-Hydroxybergapten; 6,7,8-Trihydroxycoumarin; Quillaic acid 3-O-beta-D-glucuronide; Quillaic acid 3-O-beta-D-galactosyl-1,2-beta-D-glucuronide; Quillaic acid 3-O-beta-D-xylosyl-1,3-(beta-D-galactosyl-1,2)-beta-D-glucuronide; Quillaic acid 3-O-alpha-L-rhamnosyl-1,3-(beta-D-galactosyl-1,2)-beta-D-glucuronide; Quillaic acid 3-O-beta-D-xylosyl-1,3-(beta-D-galactosyl-1,2)-beta-D-glucuronide-28-O-beta-D-fucoside; Quillaic acid 3-O-alpha-L-rhamnosyl-1,3-(beta-D-galactosyl-1,2)-beta-D-glucuronide-28-O-beta-D-fucoside; Quillaic acid 3-O-beta-D-xylosyl-1,3-(beta-D-galactosyl-1,2)-beta-D-glucuronide-28-O-alpha-L-rhamnosyl-1,2-beta-D-fucoside; Quillaic acid 3-O-alpha-L-rhamnosyl-1,3-(beta-D-galactosyl-1,2)-beta-D-glucuronide-28-O-alpha-L-rhamnosyl-1,2-beta-D-fucoside; Quillaic acid 3-O-beta-D-xylosyl-1,3-(beta-D-galactosyl-1,2)-beta-D-glucuronide-28-O-beta-D-xylosyl-1,4-alpha-L-rhamnosyl-1,2-beta-D-fucoside; Quillaic acid 3-O-alpha-L-rhamnosyl-1,3-(beta-D-galactosyl-1,2)-beta-D-glucuronide-28-O-beta-D-xylosyl-1,4-alpha-L-rhamnosyl-1,2-beta-D-fucoside; Quillaic acid 3-O-beta-D-xylosyl-1,3-(beta-D-galactosyl-1,2)-beta-D-glucuronide-28-O-beta-D-xylosyl-1,3-beta-D-xylosyl-1,4-alpha-L-rhamnosyl-1,2-beta-D-fucoside; Quillaic acid 3-O-alpha-L-rhamnosyl-1,3-(beta-D-galactosyl-1,2)-beta-D-glucuronide-28-O-beta-D-xylosyl-1,3-beta-D-xylosyl-1,4-alpha-L-rhamnosyl-1,2-beta-D-fucoside; Quillaic acid 3-O-beta-D-xylosyl-1,3-(beta-D-galactosyl-1,2)-beta-D-glucuronide-28-O-beta-D-apiosyl-1,3-beta-D-xylosyl-1,4-alpha-L-rhamnosyl-1,2-beta-D-fucoside; Quillaic acid 3-O-alpha-L-rhamnosyl-1,3-(beta-D-galactosyl-1,2)-beta-D-glucuronide-28-O-beta-D-apiosyl-1,3-beta-D-xylosyl-1,4-alpha-L-rhamnosyl-1,2-beta-D-fucoside; Quillaic acid 3-O-beta-D-xylosyl-1,3-(beta-D-galactosyl-1,2)-beta-D-glucuronide 28-O-beta-D-apiosyl-1,3-beta-D-xylosyl-1,4-(beta-D-glucosyl-1,3)-alpha-L-rhamnosyl-1,2-(alpha-L-rhamnosyl-1,3)-4-O-acetyl-beta-D-fucoside

## Related pathways
- Glycolysis / Gluconeogenesis; Citrate cycle (TCA cycle); Cysteine and methionine metabolism; Phenylalanine, tyrosine and tryptophan biosynthesis; Terpenoid backbone biosynthesis
